A KEGG organism pathway
Organism: Xanthomonas citri subsp. citri 306 (Prokaryotes > Bacteria > other Gammaproteobacteria > Xanthomonas)
Projected from a reference pathway through KEGG orthologs, so not all of it need apply to this organism.

## Reaction sequence 1
(1) Phosphoenolpyruvate + D-Erythrose 4-phosphate => 2-Dehydro-3-deoxy-D-arabino-heptonate 7-phosphate. Phosphoenolpyruvate + D-Erythrose 4-phosphate + H2O <=> 2-Dehydro-3-deoxy-D-arabino-heptonate 7-phosphate + Orthophosphate (R01826, EC 2.5.1.54). Catalysed by 3-deoxy-7-phosphoheptulonate synthase: J151_00667, J151_01127.
(2) 2-Dehydro-3-deoxy-D-arabino-heptonate 7-phosphate => 3-Dehydroquinate. 2-Dehydro-3-deoxy-D-arabino-heptonate 7-phosphate <=> 3-Dehydroquinate + Orthophosphate (R03083, EC 4.2.3.4). Catalysed by 3-dehydroquinate synthase: J151_03197.
(3) 3-Dehydroquinate <=> 3-Dehydroshikimate. 3-Dehydroquinate <=> 3-Dehydroshikimate + H2O (R03084, EC 4.2.1.10). Catalysed by 3-dehydroquinate dehydratase I: J151_04383; 3-dehydroquinate dehydratase II: J151_00654.
(4) 3-Dehydroshikimate <=> Shikimate. Shikimate + NADP+ <=> 3-Dehydroshikimate + NADPH + H+ (R02413, EC 1.1.1.25). Catalysed by shikimate dehydrogenase: J151_04212.
(5) Shikimate => Shikimate 3-phosphate. ATP + Shikimate <=> ADP + Shikimate 3-phosphate (R02412, EC 2.7.1.71). Catalysed by shikimate kinase: J151_03196.
(6) Shikimate 3-phosphate <=> 5-O-(1-Carboxyvinyl)-3-phosphoshikimate. Phosphoenolpyruvate + Shikimate 3-phosphate <=> Orthophosphate + 5-O-(1-Carboxyvinyl)-3-phosphoshikimate (R03460, EC 2.5.1.19). Catalysed by 3-phosphoshikimate 1-carboxyvinyltransferase: J151_01803.
(7) 5-O-(1-Carboxyvinyl)-3-phosphoshikimate => Chorismate. 5-O-(1-Carboxyvinyl)-3-phosphoshikimate <=> Chorismate + Orthophosphate (R01714, EC 4.2.3.5). Catalysed by chorismate synthase: J151_02907.

## Reaction sequence 2
(1) Chorismate => Anthranilate. Chorismate + Ammonia <=> Anthranilate + Pyruvate + H2O (R00985, EC 4.1.3.27). Catalysed by anthranilate synthase component I: J151_00599; anthranilate synthase component II: J151_00601. Alternatively: Chorismate + L-Glutamine <=> Anthranilate + Pyruvate + L-Glutamate (R00986, EC 4.1.3.27). Catalysed by anthranilate synthase component I: J151_00599; anthranilate synthase component II: J151_00601.
(2) Anthranilate <=> N-(5-Phospho-D-ribosyl)anthranilate. N-(5-Phospho-D-ribosyl)anthranilate + Diphosphate <=> Anthranilate + 5-Phospho-alpha-D-ribose 1-diphosphate (R01073, EC 2.4.2.18). Catalysed by anthranilate phosphoribosyltransferase: J151_00603.
(3) N-(5-Phospho-D-ribosyl)anthranilate <=> 1-(2-Carboxyphenylamino)-1-deoxy-D-ribulose 5-phosphate (R03509, EC 5.3.1.24). Catalysed by phosphoribosylanthranilate isomerase: J151_02900.
(4) 1-(2-Carboxyphenylamino)-1-deoxy-D-ribulose 5-phosphate <=> Indoleglycerol phosphate. 1-(2-Carboxyphenylamino)-1-deoxy-D-ribulose 5-phosphate <=> Indoleglycerol phosphate + CO2 + H2O (R03508, EC 4.1.1.48). Catalysed by indole-3-glycerol phosphate synthase: J151_00604.
(5) Indoleglycerol phosphate <=> L-Tryptophan. L-Serine + Indoleglycerol phosphate <=> L-Tryptophan + D-Glyceraldehyde 3-phosphate + H2O (R02722, EC 4.2.1.20). Catalysed by tryptophan synthase alpha chain: J151_02896; tryptophan synthase beta chain: J151_02898.

## Reaction sequence 3
(1) Chorismate <=> Prephenate (R01715, EC 5.4.99.5). Catalysed by chorismate mutase: J151_03832; chorismate mutase / prephenate dehydratase: J151_01802.
(2) Prephenate => Phenylpyruvate. Prephenate <=> Phenylpyruvate + H2O + CO2 (R01373, EC 4.2.1.51, 4.2.1.91). Catalysed by cyclohexadienyl dehydratase: J151_00719; chorismate mutase / prephenate dehydratase: J151_01802.
(3) Phenylpyruvate <=> L-Phenylalanine. L-Phenylalanine + 2-Oxoglutarate <=> Phenylpyruvate + L-Glutamate (R00694, EC 2.6.1.57, 2.6.1.9). Catalysed by histidinol-phosphate aminotransferase: J151_01780, J151_01986, J151_03607; aromatic-amino-acid transaminase: J151_00239.

## Reaction sequence 4
(1) Chorismate <=> Prephenate. Reaction R01715 (J151_03832, J151_01802), as in step 1 of reaction sequence 3.
(2) Prephenate <=> 3-(4-Hydroxyphenyl)pyruvate. Prephenate + NAD+ <=> 3-(4-Hydroxyphenyl)pyruvate + CO2 + NADH + H+ (R01728, EC 1.3.1.12). Catalysed by prephenate dehydrogenase: J151_01676.
(3) 3-(4-Hydroxyphenyl)pyruvate <=> L-Tyrosine. L-Tyrosine + 2-Oxoglutarate <=> 3-(4-Hydroxyphenyl)pyruvate + L-Glutamate (R00734, EC 2.6.1.57, 2.6.1.9). Catalysed by histidinol-phosphate aminotransferase: J151_01780, J151_01986, J151_03607; aromatic-amino-acid transaminase: J151_00239.

## Further reactions
- Prephenate => L-Arogenate. Oxaloacetate + L-Arogenate <=> L-Aspartate + Prephenate (R01731, EC 2.6.1.57). Catalysed by aromatic-amino-acid transaminase: J151_00239.
- L-Arogenate => L-Phenylalanine. L-Arogenate <=> L-Phenylalanine + H2O + CO2 (R00691, EC 4.2.1.51, 4.2.1.91). Catalysed by cyclohexadienyl dehydratase: J151_00719; chorismate mutase / prephenate dehydratase: J151_01802.
- Chorismate => 3-Hydroxybenzoate. Chorismate <=> 3-Hydroxybenzoate + Pyruvate (R10597, EC 4.1.3.45). Catalysed by chorismate lyase / 3-hydroxybenzoate synthase: J151_04282.
- Indoleglycerol phosphate <=> Indole. Indoleglycerol phosphate <=> Indole + D-Glyceraldehyde 3-phosphate (R02340, EC 4.2.1.20). Catalysed by tryptophan synthase alpha chain: J151_02896; tryptophan synthase beta chain: J151_02898.
- Indole => L-Tryptophan. L-Serine + Indole <=> L-Tryptophan + H2O (R00674, EC 4.2.1.20). Catalysed by tryptophan synthase alpha chain: J151_02896; tryptophan synthase beta chain: J151_02898.
- L-Phenylalanine => L-Tyrosine. Tetrahydrobiopterin + L-Phenylalanine + Oxygen <=> Dihydrobiopterin + L-Tyrosine + H2O (R01795, EC 1.14.16.1). Catalysed by phenylalanine-4-hydroxylase: J151_00290.

The pathway described above: Phenylalanine, tyrosine and tryptophan biosynthesis - Xanthomonas citri subsp. citri 306
KEGG pathway xct00400
Class: Metabolism > Amino acid metabolism

## Modules complete in this genome
- Shikimate pathway, phosphoenolpyruvate + erythrose-4P => chorismate (M00022)
- Tryptophan biosynthesis, chorismate => tryptophan (M00023)
- Phenylalanine biosynthesis, chorismate => phenylpyruvate => phenylalanine (M00024)
- Tyrosine biosynthesis, chorismate => HPP => tyrosine (M00025)
